A KEGG organism pathway
Organism: Cyprinodon tularosa (White Sands pupfish) (Eukaryotes > Animals > Fishes > other Teleostei)
Projected from a reference pathway through KEGG orthologs, so not all of it need apply to this organism.

[Interactions and regulation (reference wiring, genes placed by orthology)]
- egfra/119787990 [EGFR] activates shc1.
- shc1 activates sos2/119785500 [SOS].
- sos2/119785500 [SOS] activates kras/zgc:55558.
- kras/zgc:55558 activates braf.
- braf binds ywhaba group (ywhaba, 119773008 [YWHAB_Q_Z], 119774081 [YWHAB_Q_Z], 119784258 [YWHAB_Q_Z], 119784828 [YWHAB_Q_Z]).
- braf phosphorylates map2k1.
- map2k1 phosphorylates mapk3/119777409 [ERK].
- mapk3/119777409 [ERK] inhibits cicb/cica, tle3a group (tle3a, tle2b, tle2a, 119778195 [GRO], 119782302 [GRO], 119796727 [GRO]) and etv7/119793254 [ETV6_7] by phosphorylation.
- mapk3/119777409 [ERK] phosphorylates ets1.
- ets1 induces expression of prox3/prox1a/119785095 [PROX1].
- tle3a group represses expression of nr2e1.
- cicb/cica represses expression of nr2e1.
- etv7/119793254 [ETV6_7] represses expression of prox3/prox1a/119785095 [PROX1].
- rasa1a inhibits kras/zgc:55558.
- ptpn11a/ptpn11b activates grb2b.
- grb2b activates sos2/119785500 [SOS].
- spry2 inhibits grb2b.
- spry2 activates rasa3.
- rasa3 inhibits kras/zgc:55558.
- ppp2cab/119782310 [PPP2C] dephosphorylates ksr2 and braf.
- ksr2 binds ywhaba group.
- cnksr2a/119789588 [CNKSR2]/si:ch211-26b3.4 activates braf.
- cnksr2a/119789588 [CNKSR2]/si:ch211-26b3.4 binds samd12/samd10a/119774154 [SAMD10_12].
- ipo7 activates mapk3/119777409 [ERK].
- xpo1a/xpo1b inhibits etv7/119793254 [ETV6_7].
- siah1 activates ube2d2 group (ube2d2, ube2d4, 119779712 [UBE2D], 119784551 [UBE2D], 119789101 [UBE2D]).
- frk/119774316 [FRK]/119774317 [FRK] phosphorylates dok2.
- src/119788640 [SRC] phosphorylates dok2.
- tec phosphorylates dok2.
- 119796947 [RREB1] inhibits june/jun/119772327 [JUN].
- june/jun/119772327 [JUN] induces expression of bmp4, pfn1/119782550 [PFN]/119787631 [PFN] and dusp10.
- dusp10 inhibits mapk10 group (mapk10, mapk8a, mapk9, 119795289 [JNK]) by dephosphorylation.
- mapk10 group phosphorylates june/jun/119772327 [JUN].
- mapk10 group inhibits etv7/119793254 [ETV6_7] by phosphorylation.
- etv7/119793254 [ETV6_7] represses expression of bmp4, pfn1/119782550 [PFN]/119787631 [PFN] and dusp10.
- 119798333 [RAC1] activates tnika/tnikb and map3k9.
- tnika/tnikb phosphorylates map3k9 and map3k7/119779178 [MAP3K7].
- tnika/tnikb binds traf6.
- traf6 binds map3k7/119779178 [MAP3K7].
- map3k7/119779178 [MAP3K7] phosphorylates map2k7 and map2k4b/119781970 [MAP2K4].
- map2k4b/119781970 [MAP2K4] phosphorylates mapk10 group.
- map2k7 phosphorylates mapk10 group.
- map3k9 phosphorylates map2k7.
- ppm1bb/ppm1ba inhibits map3k9 and map3k7/119779178 [MAP3K7] by dephosphorylation.
- strn4 group (strn4, strn3, 119782885 [STRN1_3_4], 119787004 [STRN1_3_4]) binds mapk10 group, map2k7 and june/jun/119772327 [JUN].
- cyldl group (cyldl, cyld2, cyld3, cyld) activates traf6.
- tab2 binds traf6 and map3k7/119779178 [MAP3K7].
- bmp4 activates bmpr1bb/bmpr1ba.
- bmpr1bb/bmpr1ba acts indirectly on mapk14a group (mapk14a, mapk13, mapk12b, mapk11, mapk14b, mapk12a, zgc:171775).
- mapk14a group phosphorylates atf2 and mef2aa.
- mapk14a group indirectly induces expression of tbx2b/119786104 [TBX2].
- atf2 induces expression of duox.
- mef2aa induces expression of sod2.

[Genes]
- ets1 (119791031): C-ets-1 [K02678]
- sos2 (119783529): son of sevenless homolog 2 [K03099]
- 119785500: son of sevenless homolog 1-like isoform X1 [K03099]
- traf6 (119773575): TNF receptor-associated factor 6 [K03175; EC 2.3.2.27]
- etv7 (119784303): ETS translocation variant 6/7 [K03211]
- 119793254: ETS translocation variant 6/7 [K03211]
- rasa1a (119773016): Ras GTPase-activating protein 1 [K04352]
- 119787990: melanoma receptor tyrosine-protein kinase-like isoform X1 [K04361; EC 2.7.10.1]
- egfra (119794178): epidermal growth factor receptor isoform X1 [K04361; EC 2.7.10.1]
- grb2b (119797283): growth factor receptor-bound protein 2b [K04364]
- braf (119779101): serine/threonine-protein kinase B-raf [K04365; EC 2.7.11.1]
- map2k1 (119772490): dual specificity mitogen-activated protein kinase kinase 1 isoform X1 [K04368; EC 2.7.12.2]
- 119777409: mitogen-activated protein kinase 1-like [K04371; EC 2.7.11.24]
- mapk3 (119781702): mitogen-activated protein kinase 3 [K04371; EC 2.7.11.24]
- 119782310: serine/threonine-protein phosphatase 2A catalytic subunit beta isoform [K04382; EC 3.1.3.16]
- ppp2cab (119797963): serine/threonine-protein phosphatase 2A catalytic subunit alpha isoform [K04382; EC 3.1.3.16]
- 119798333: ras-related C3 botulinum toxin substrate 1 [K04392]
- tab2 (119789456): TAK1-binding protein 2 [K04404]
- map3k9 (119776493): mitogen-activated protein kinase kinase kinase 9 isoform X1 [K04417; EC 2.7.11.25]
- map3k5 (119778360): mitogen-activated protein kinase kinase kinase 5 [K04426; EC 2.7.11.25]
- si:ch211-1i11.3 (119793951): mitogen-activated protein kinase kinase kinase 5 [K04426; EC 2.7.11.25]
- 119779178: mitogen-activated protein kinase kinase kinase 7-like [K04427; EC 2.7.11.25]
- map3k7 (119786113): mitogen-activated protein kinase kinase kinase 7 isoform X1 [K04427; EC 2.7.11.25]
- map3k4 (119790714): mitogen-activated protein kinase kinase kinase 4 isoform X1 [K04428; EC 2.7.11.25]
- 119781970: dual specificity mitogen-activated protein kinase kinase 4-like isoform X1 [K04430; EC 2.7.12.2]
- map2k4b (119796035): dual specificity mitogen-activated protein kinase kinase 4b isoform X1 [K04430; EC 2.7.12.2]
- map2k7 (119775517): dual specificity mitogen-activated protein kinase kinase 7 isoform X1 [K04431; EC 2.7.12.2]
- mapk10 (119776529): mitogen-activated protein kinase 10 isoform X1 [K04440; EC 2.7.11.24]
- mapk8a (119790706): mitogen-activated protein kinase 8 isoform X1 [K04440; EC 2.7.11.24]
- mapk9 (119792465): mitogen-activated protein kinase 9 isoform X1 [K04440; EC 2.7.11.24]
- 119795289: mitogen-activated protein kinase 8 isoform X1 [K04440; EC 2.7.11.24]
- zgc:171775 (119771643): STKc_p38 domain-containing protein isoform X1 [K04441; EC 2.7.11.24]
- mapk14a (119782237): mitogen-activated protein kinase 14A [K04441; EC 2.7.11.24]
- mapk13 (119786493): mitogen-activated protein kinase 13 [K04441; EC 2.7.11.24]
- mapk12b (119789373): mitogen-activated protein kinase 12b [K04441; EC 2.7.11.24]
- mapk11 (119789378): mitogen-activated protein kinase 11 [K04441; EC 2.7.11.24]
- mapk14b (119791743): mitogen-activated protein kinase 14B isoform X1 [K04441; EC 2.7.11.24]
- mapk12a (119796794): mitogen-activated protein kinase 12 [K04441; EC 2.7.11.24]
- 119772327: transcription factor AP-1 [K04448]
- june (119778327): transcription factor AP-1 [K04448]
- jun (119799267): transcription factor AP-1 [K04448]
- atf2 (119797535): cyclic AMP-dependent transcription factor ATF-2 [K04450]
- ppm1bb (119781899): protein phosphatase 1bb isoform X1 [K04461; EC 3.1.3.16]
- ppm1ba (119793152): protein phosphatase 1B isoform X1 [K04461; EC 3.1.3.16]
- 119778195: transducin-like enhancer protein 4 isoform X1 [K04497]
- tle3a (119780371): transducin-like enhancer protein 3-A isoform X1 [K04497]
- 119782302: transducin-like enhancer protein 3-B isoform X1 [K04497]
- tle2b (119794262): transducin-like enhancer protein 4 [K04497]
- tle2a (119794271): transducin-like enhancer protein 2a isoform X1 [K04497]
- 119796727: transducin-like enhancer protein 1 [K04497]
- siah1 (119776350): E3 ubiquitin-protein ligase Siah1 isoform X1 [K04506; EC 2.3.2.27]
- sod2 (119779119): superoxide dismutase [Mn], mitochondrial [K04564; EC 1.15.1.1]
- bmp4 (119775042): bone morphogenetic protein 4 [K04662]
- src (119777224): proto-oncogene tyrosine-protein kinase Src isoform X1 [K05704; EC 2.7.10.2]
- 119788640: proto-oncogene tyrosine-protein kinase Src isoform X1 [K05704; EC 2.7.10.2]
- pfn1 (119778323): profilin-1 [K05759]
- 119782550: profilin-2-like [K05759]
- 119787631: profilin-2 isoform X1 [K05759]
- shc1 (119786725): SHC-transforming protein 1 [K06279]
- ube2d2 (119778420): ubiquitin-conjugating enzyme E2 D2 [K06689; EC 2.3.2.23]
- 119779712: ubiquitin-conjugating enzyme E2 D2-like isoform X1 [K06689; EC 2.3.2.23]
- ube2d4 (119783948): ubiquitin-conjugating enzyme E2 D4 [K06689; EC 2.3.2.23]
- 119784551: ubiquitin-conjugating enzyme E2 2-like [K06689; EC 2.3.2.23]
- 119789101: ubiquitin-conjugating enzyme E2 D4-like [K06689; EC 2.3.2.23]
- ptpn11a (119784762): tyrosine-protein phosphatase non-receptor type 11 isoform X1 [K07293; EC 3.1.3.48]
- ptpn11b (119786496): tyrosine-protein phosphatase non-receptor type 11b isoform X1 [K07293; EC 3.1.3.48]
- tec (119771678): tyrosine-protein kinase Tec [K07364; EC 2.7.10.2]
- zgc:55558 (119781701): zgc:55558 [K07827]
- kras (119793033): GTPase KRas isoform X1 [K07827]
- nr2e1 (119781246): nuclear receptor subfamily 2 group E member 1 [K08545]
- cyldl (119787747): ubiquitin carboxyl-terminal hydrolase CYLD [K08601; EC 3.4.19.12]
- cyld2 (119789709): ubiquitin carboxyl-terminal hydrolase CYLD [K08601; EC 3.4.19.12]
- cyld3 (119794515): LOW QUALITY PROTEIN: ubiquitin carboxyl-terminal hydrolase CYLD [K08601; EC 3.4.19.12]
- cyld (119797946): ubiquitin carboxyl-terminal hydrolase CYLD isoform X1 [K08601; EC 3.4.19.12]
- tnika (119788181): TRAF2 and NCK interacting kinase a isoform X1 [K08840; EC 2.7.11.1]
- tnikb (119796061): TRAF2 and NCK interacting kinase b isoform X1 [K08840; EC 2.7.11.1]
- frk (119774315): tyrosine-protein kinase SRK2 [K08892; EC 2.7.10.2]
- 119774316: tyrosine-protein kinase SRK2-like [K08892; EC 2.7.10.2]
- 119774317: tyrosine-protein kinase SRK2-like [K08892; EC 2.7.10.2]
- mef2aa (119772373): MADS-box transcription enhancer factor 2A [K09260]
- 119786104: T-box protein 2 [K10176]
- tbx2b (119796183): T-box protein 2 [K10176]
- rasa3 (119782764): Ras GTPase-activating protein 3 [K12380]
- duox (119775040): dual oxidase 2 [K13411; EC 1.6.3.1, 1.11.1.-]
- bmpr1bb (119791017): bone morphogenetic protein receptor, type IBb [K13578; EC 2.7.11.30]
- bmpr1ba (119797157): bone morphogenetic protein receptor type-1B [K13578; EC 2.7.11.30]
- xpo1a (119778662): exportin-1 isoform X1 [K14290]
- xpo1b (119792713): exportin-1 isoform X1 [K14290]
- 119773008: 14-3-3 protein zeta/delta-like [K16197]
- 119774081: 14-3-3 protein beta/alpha-1-like [K16197]
- 119784258: 14-3-3 protein beta/alpha-1-like [K16197]
- 119784828: 14-3-3 protein beta/alpha-B-like [K16197]
- ywhaba (119793551): 14-3-3 protein beta/alpha-A [K16197]
- spry2 (119785255): protein sprouty homolog 2 [K17383]
- cnksr2a (119787317): connector enhancer of kinase suppressor of Ras 2 [K17536]
- 119789588: connector enhancer of kinase suppressor of Ras 2 [K17536]
- si:ch211-26b3.4 (119796662): connector enhancer of kinase suppressor of Ras 2 [K17536]
- 119782885: striatin-like isoform X1 [K17608]
- 119787004: striatin-like [K17608]
- strn4 (119792094): striatin-4 [K17608]
- strn3 (119793667): striatin-3 isoform X1 [K17608]
- ksr2 (119788874): kinase suppressor of Ras 2 [K18529; EC 2.7.11.1]
- 119796947: ras-responsive element-binding protein 1 [K20210]
- prox3 (119776406): prospero homeobox 1 [K20211]
- prox1a (119780772): prospero homeobox 1 [K20211]
- 119785095: prospero homeobox 1 [K20211]
- dusp10 (119787848): dual specificity protein phosphatase 10 [K20216; EC 3.1.3.16, 3.1.3.48]
- ipo7 (119791563): importin-7 [K20223]
- cicb (119783024): capicua transcriptional repressor [K20225]
- cica (119794977): capicua transcriptional repressor [K20225]
- dok2 (119776710): docking protein 2 [K20234]
- 119774154: sterile alpha motif domain-containing protein 10/12 [K28209]
- samd12 (119778047): sterile alpha motif domain-containing protein 10/12 [K28209]
- samd10a (119799321): sterile alpha motif domain-containing protein 10/12 [K28209]

This pathway is MAPK signaling pathway - fly - Cyprinodon tularosa (White Sands pupfish).
KEGG pathway ctul04013
Class: Environmental Information Processing > Signal transduction
